Pyruvate metabolism in Cohnella cholangitidis
Subsystem of 2598458.3 (emmamglass/ProbioticsAndWomensHealth), a genome-scale metabolic model of Cohnella cholangitidis. It holds 12 reactions and 37 genes.
The model file names no subsystems; reactions are grouped by the subsystem or pathway that their identifiers have in BiGG, VMH, KEGG or MetaCyc, so a group may be only a fragment of its pathway.
Identifiers like cyi:CBM981_0512 are KEGG genes, often of other species, which seem to stand in for this genome's matching genes.

reaction | equation | compartment | EC | gene rule | PMID
'malic' enzyme | L-Malate + NAD <=> NADH + CO2 + Pyruvate | cytosol | 1.1.1.38, 1.1.1.39 | cyi:CBM981_0512 or cohn:KCTCHS21_42870 | -
Pyruvate:oxygen 2-oxidoreductase (phosphorylating) | O2 + Phosphate + Pyruvate + H+ => Acetylphosphate + CO2 + H2O2 | cytosol | 1.2.3.3 | coh:EAV92_07275 | -
NTP:pyruvate O2-phosphotransferase | NTP + Pyruvate <=> NDP + Phosphoenolpyruvate + H+ | cytosol | 2.7.1.40 | mlp:MLM_2537 or cohn:KCTCHS21_43860 | -
Phosphoenolpyruvate Carboxylase | H2O + CO2 + Phosphoenolpyruvate <=> Phosphate + Oxaloacetate + H+ | cytosol | 4.1.1.31 | cohn:KCTCHS21_53840 | -
(S)-Malate:(acceptor) oxidoreductase | FAD + L-Malate <=> Oxaloacetate + FADH2 | cytosol | 1.1.5.4 | anx:ACH33_00305 | -
Pyruvate Formate Lyase | CoA + Pyruvate <=> Acetyl-CoA + Formate | cytosol | 2.3.1.54 | pbk:Back11_61900 or pmw:B2K_08770 | -
Acetyl Adenylate:Coa Acetyltransferase | CoA + Acetyl adenylate <=> AMP + Acetyl-CoA + H+ | cytosol | 6.2.1.1 | cohn:KCTCHS21_39620 | -
ATP:pyruvate, water phosphotransferase | H2O + ATP + Pyruvate => Phosphate + AMP + Phosphoenolpyruvate + 3 H+ | cytosol | 2.7.9.2 | lmo:lmo0411 | -
L-Lactate Dehydrogenase (Ferricytochrome) | 2 Cytochrome c3+ + L-Lactate <=> Pyruvate + 2 H+ + 2 Cytochrome c2+ | cytosol | 1.1.2.3 | spiu:SPICUR_03650 | -
(R)-S-Lactoylglutathione methylglyoxal-lyase (isomerizing) | (R)-S-Lactoylglutathione <=> 2-Oxopropanal + GSH | cytosol | 4.4.1.5 | plab:C6361_20010 or pri:PRIO_6756 or cohn:KCTCHS21_57290 or vpi:BW732_00610 or bme:BMEII0415 or pbk:Back11_57620 or sphn:BV902_08440 or coh:EAV92_14300 or vil:CFK37_00100 or pdh:B9T62_10110 or pbut:DTO10_22580 or lpil:LIP_2295 or metz:METMT2_0093 | -
Glyoxalase Ii | H2O + (R)-S-Lactoylglutathione <=> D-Lactate + GSH + H+ | cytosol | 3.1.2.6 | cohn:KCTCHS21_46730 or beo:BEH_08675 or paej:H70737_11670 or pmw:B2K_27045 or dji:CH75_05845 or slp:Slip_0678 or erwi:GN242_13510 or fma:FMG_0301 or lba:Lebu_0700 or naj:B1756_12960 or zpr:ZPR_3019 or lte:JMUB4039_1643 | -
ATP:acetate adenylyltransferase | ATP + Acetate => Acetyl adenylate + PPi | cytosol | 6.2.1.1 | cohn:KCTCHS21_39620 | -

Genes: cohn:KCTCHS21_53840, cyi:CBM981_0512, cohn:KCTCHS21_42870, plab:C6361_20010, pri:PRIO_6756, cohn:KCTCHS21_57290, vpi:BW732_00610, bme:BMEII0415, pbk:Back11_57620, sphn:BV902_08440, coh:EAV92_14300, vil:CFK37_00100, pdh:B9T62_10110, pbut:DTO10_22580, lpil:LIP_2295, metz:METMT2_0093, cohn:KCTCHS21_46730, beo:BEH_08675, paej:H70737_11670, pmw:B2K_27045, dji:CH75_05845, slp:Slip_0678, erwi:GN242_13510, fma:FMG_0301, lba:Lebu_0700, naj:B1756_12960, zpr:ZPR_3019, lte:JMUB4039_1643, coh:EAV92_07275, mlp:MLM_2537, cohn:KCTCHS21_43860, pbk:Back11_61900, pmw:B2K_08770, lmo:lmo0411, spiu:SPICUR_03650, cohn:KCTCHS21_39620, anx:ACH33_00305